A KEGG organism pathway
Organism: Ruminococcus bicirculans (ex Wegman et al. 2014) (Prokaryotes > Bacteria > Clostridia > Ruminococcus)
Projected from a reference pathway through KEGG orthologs, so not all of it need apply to this organism.
Only part of this genome's gene assignments is listed here.

[Reactions]
alpha-D-Ribose 1,2-cyclic phosphate 5-phosphate => D-Ribose 2,5-bisphosphate. alpha-D-Ribose 1,2-cyclic phosphate 5-phosphate + H2O <=> D-Ribose 2,5-bisphosphate (R10972, EC 3.1.4.57). Catalysed by phosphoribosyl 1,2-cyclic phosphate 1,2-diphosphodiesterase: RBI_I01096.
D-Ribose 2,5-bisphosphate => D-Ribose 5-phosphate. D-Ribose 2,5-bisphosphate + H2O <=> D-Ribose 5-phosphate + Orthophosphate (R10973, EC 3.1.4.57). Catalysed by phosphoribosyl 1,2-cyclic phosphate 1,2-diphosphodiesterase: RBI_I01096.

This pathway is Phosphonate and phosphinate metabolism - Ruminococcus bicirculans (ex Wegman et al. 2014).
KEGG pathway rus00440
Class: Metabolism > Metabolism of other amino acids
